Organism: Nocardioides flavescens. Proteins placed by automatic annotation (unreviewed entries).

Member: phosphatidylglycerol--prolipoprotein diacylglyceryl transferase (EC 2.5.1.145). Genes: lgt (GRQ65_03020, A0A6L7EWE4)
  L-cysteinyl-[prolipoprotein] + a 1,2-diacyl-sn-glycero-3-phospho-(1'-sn-glycerol) = an S-1,2-diacyl-sn-glyceryl-L-cysteinyl-[prolipoprotein] + sn-glycerol 1-phosphate + H(+) [RHEA:56712]

Pathway: lipoprotein biosynthesis (diacylglyceryl transfer) (protein modification) in Nocardioides flavescens.
